A KEGG organism pathway
Organism: Bifidobacterium breve ACS-071-V-Sch8b (Prokaryotes > Bacteria > Actinomycetota > Bifidobacterium)
Derived from the reference map by orthology, which does not show that the pathway is active here.

Reactions
  Acetyl-CoA => Malonyl-CoA. ATP + Acetyl-CoA + HCO3- <=> ADP + Orthophosphate + Malonyl-CoA (R00742, EC 6.4.1.2). Catalysed by acetyl-CoA/propionyl-CoA/long-chain acyl-CoA carboxylase, biotin carboxylase, biotin carboxyl carrier protein: HMPREF9228_1798.
  Malonyl-CoA + Acyl-carrier protein => Malonyl-[acyl-carrier protein]. Malonyl-CoA + Acyl-carrier protein <=> CoA + Malonyl-[acyl-carrier protein] (R01626, EC 2.3.1.-). Catalysed by fatty acid synthase, bacteria type: HMPREF9228_1796.
  Very-long-chain acyl-CoA => Very-long-chain alpha-carboxyacyl-CoA. ATP + Very-long-chain acyl-CoA + HCO3- <=> ADP + Orthophosphate + Very-long-chain alpha-carboxyacyl-CoA (R13256, EC 6.4.1.-). Catalysed by acetyl-CoA/propionyl-CoA/long-chain acyl-CoA carboxylase, biotin carboxylase, biotin carboxyl carrier protein: HMPREF9228_1798.
  Apo-[acyl-carrier protein] => Acyl-carrier protein. CoA + Apo-[acyl-carrier protein] <=> Adenosine 3',5'-bisphosphate + Acyl-carrier protein (R01625, EC 2.7.8.7). Catalysed by holo-[acyl-carrier protein] synthase: HMPREF9228_0364.

This pathway is Mycolic acid biosynthesis - Bifidobacterium breve ACS-071-V-Sch8b.
KEGG pathway bbv00074
Class: Metabolism > Lipid metabolism
